Fatty acid degradation - Micrococcus sp. KBS0714
KEGG pathway mick00071
Organism: Micrococcus sp. KBS0714 (Prokaryotes > Bacteria > Actinomycetota > Micrococcus)
Genes are placed on KEGG's reference pathway by orthology. The organism may not use every step.
Class: Metabolism > Lipid metabolism

## beta-Oxidation (module M00087, complete in this genome)
1) Palmitoyl-CoA => trans-Hexadec-2-enoyl-CoA. Palmitoyl-CoA + FAD <=> trans-Hexadec-2-enoyl-CoA + FADH2 (R01279, EC 1.3.3.6, 1.3.8.8). Catalysed by acyl-CoA oxidase: B1A86_00005780; long-chain-acyl-CoA dehydrogenase: B1A86_00008955.
2) trans-Hexadec-2-enoyl-CoA <=> (S)-3-Hydroxyhexadecanoyl-CoA. (S)-3-Hydroxyhexadecanoyl-CoA <=> trans-Hexadec-2-enoyl-CoA + H2O (R04738, EC 4.2.1.17). Catalysed by enoyl-CoA hydratase: B1A86_00001210; 3-hydroxyacyl-CoA dehydrogenase / enoyl-CoA hydratase / 3-hydroxybutyryl-CoA epimerase: B1A86_00010200.
3) (S)-3-Hydroxyhexadecanoyl-CoA <=> 3-Oxopalmitoyl-CoA. (S)-3-Hydroxyhexadecanoyl-CoA + NAD+ <=> 3-Oxopalmitoyl-CoA + NADH + H+ (R04737, EC 1.1.1.35). Catalysed by 3-hydroxyacyl-CoA dehydrogenase / enoyl-CoA hydratase / 3-hydroxybutyryl-CoA epimerase: B1A86_00010200.
4) 3-Oxopalmitoyl-CoA <=> Tetradecanoyl-CoA + Acetyl-CoA. Tetradecanoyl-CoA + Acetyl-CoA <=> CoA + 3-Oxopalmitoyl-CoA (R03991, EC 2.3.1.16). Catalysed by acetyl-CoA acyltransferase: B1A86_00008935.
5) Tetradecanoyl-CoA => trans-Tetradec-2-enoyl-CoA. Tetradecanoyl-CoA + FAD <=> trans-Tetradec-2-enoyl-CoA + FADH2 (R03990, EC 1.3.3.6, 1.3.8.8). Catalysed by acyl-CoA oxidase: B1A86_00005780; long-chain-acyl-CoA dehydrogenase: B1A86_00008955.
6) trans-Tetradec-2-enoyl-CoA <=> (S)-3-Hydroxytetradecanoyl-CoA. (S)-3-Hydroxytetradecanoyl-CoA <=> trans-Tetradec-2-enoyl-CoA + H2O (R04740, EC 4.2.1.17). Catalysed by enoyl-CoA hydratase: B1A86_00001210; 3-hydroxyacyl-CoA dehydrogenase / enoyl-CoA hydratase / 3-hydroxybutyryl-CoA epimerase: B1A86_00010200.
7) (S)-3-Hydroxytetradecanoyl-CoA <=> 3-Oxotetradecanoyl-CoA. (S)-3-Hydroxytetradecanoyl-CoA + NAD+ <=> 3-Oxotetradecanoyl-CoA + NADH (R04739, EC 1.1.1.35). Catalysed by 3-hydroxyacyl-CoA dehydrogenase / enoyl-CoA hydratase / 3-hydroxybutyryl-CoA epimerase: B1A86_00010200.
8) 3-Oxotetradecanoyl-CoA <=> Lauroyl-CoA + Acetyl-CoA. Lauroyl-CoA + Acetyl-CoA <=> CoA + 3-Oxotetradecanoyl-CoA (R03858, EC 2.3.1.16). Catalysed by acetyl-CoA acyltransferase: B1A86_00008935.
9) Lauroyl-CoA => 2-trans-Dodecenoyl-CoA. Lauroyl-CoA + FAD <=> 2-trans-Dodecenoyl-CoA + FADH2 (R03857, EC 1.3.3.6, 1.3.8.8). Catalysed by acyl-CoA oxidase: B1A86_00005780; long-chain-acyl-CoA dehydrogenase: B1A86_00008955.
10) 2-trans-Dodecenoyl-CoA <=> (S)-3-Hydroxydodecanoyl-CoA. (S)-3-Hydroxydodecanoyl-CoA <=> 2-trans-Dodecenoyl-CoA + H2O (R04170, EC 4.2.1.17). Catalysed by enoyl-CoA hydratase: B1A86_00001210; 3-hydroxyacyl-CoA dehydrogenase / enoyl-CoA hydratase / 3-hydroxybutyryl-CoA epimerase: B1A86_00010200.
11) (S)-3-Hydroxydodecanoyl-CoA <=> 3-Oxododecanoyl-CoA. (S)-3-Hydroxydodecanoyl-CoA + NAD+ <=> 3-Oxododecanoyl-CoA + NADH + H+ (R04741, EC 1.1.1.35). Catalysed by 3-hydroxyacyl-CoA dehydrogenase / enoyl-CoA hydratase / 3-hydroxybutyryl-CoA epimerase: B1A86_00010200.
12) 3-Oxododecanoyl-CoA <=> Decanoyl-CoA + Acetyl-CoA. Decanoyl-CoA + Acetyl-CoA <=> CoA + 3-Oxododecanoyl-CoA (R04742, EC 2.3.1.16). Catalysed by acetyl-CoA acyltransferase: B1A86_00008935.
13) Decanoyl-CoA => trans-Dec-2-enoyl-CoA. Decanoyl-CoA + FAD <=> trans-Dec-2-enoyl-CoA + FADH2 (R04754, EC 1.3.3.6, 1.3.8.8). Catalysed by acyl-CoA oxidase: B1A86_00005780; long-chain-acyl-CoA dehydrogenase: B1A86_00008955.
14) trans-Dec-2-enoyl-CoA <=> (S)-Hydroxydecanoyl-CoA. (S)-Hydroxydecanoyl-CoA <=> trans-Dec-2-enoyl-CoA + H2O (R04744, EC 4.2.1.17). Catalysed by enoyl-CoA hydratase: B1A86_00001210; 3-hydroxyacyl-CoA dehydrogenase / enoyl-CoA hydratase / 3-hydroxybutyryl-CoA epimerase: B1A86_00010200.
15) (S)-Hydroxydecanoyl-CoA <=> 3-Oxodecanoyl-CoA. Reaction R04743. No gene is listed for this step.
16) 3-Oxodecanoyl-CoA <=> Octanoyl-CoA + Acetyl-CoA. Octanoyl-CoA + Acetyl-CoA <=> CoA + 3-Oxodecanoyl-CoA (R03778, EC 2.3.1.16). Catalysed by acetyl-CoA acyltransferase: B1A86_00008935.
17) Octanoyl-CoA => trans-Oct-2-enoyl-CoA. Octanoyl-CoA + FAD <=> trans-Oct-2-enoyl-CoA + FADH2 (R03777, EC 1.3.3.6, 1.3.8.8). Catalysed by acyl-CoA oxidase: B1A86_00005780; long-chain-acyl-CoA dehydrogenase: B1A86_00008955.
18) trans-Oct-2-enoyl-CoA <=> (S)-3-Hydroxyoctanoyl-CoA. (S)-3-Hydroxyoctanoyl-CoA <=> trans-Oct-2-enoyl-CoA + H2O (R04746, EC 4.2.1.17). Catalysed by enoyl-CoA hydratase: B1A86_00001210; 3-hydroxyacyl-CoA dehydrogenase / enoyl-CoA hydratase / 3-hydroxybutyryl-CoA epimerase: B1A86_00010200.
19) (S)-3-Hydroxyoctanoyl-CoA <=> 3-Oxooctanoyl-CoA. (S)-3-Hydroxyoctanoyl-CoA + NAD+ <=> 3-Oxooctanoyl-CoA + NADH + H+ (R04745, EC 1.1.1.35). Catalysed by 3-hydroxyacyl-CoA dehydrogenase / enoyl-CoA hydratase / 3-hydroxybutyryl-CoA epimerase: B1A86_00010200.
20) 3-Oxooctanoyl-CoA <=> Hexanoyl-CoA + Acetyl-CoA. Hexanoyl-CoA + Acetyl-CoA <=> CoA + 3-Oxooctanoyl-CoA (R04747, EC 2.3.1.16). Catalysed by acetyl-CoA acyltransferase: B1A86_00008935.
21) Hexanoyl-CoA => trans-Hex-2-enoyl-CoA. Hexanoyl-CoA + FAD <=> trans-Hex-2-enoyl-CoA + FADH2 (R04751, EC 1.3.3.6, 1.3.8.8). Catalysed by acyl-CoA oxidase: B1A86_00005780; long-chain-acyl-CoA dehydrogenase: B1A86_00008955.
22) trans-Hex-2-enoyl-CoA <=> (S)-Hydroxyhexanoyl-CoA. (S)-Hydroxyhexanoyl-CoA <=> trans-Hex-2-enoyl-CoA + H2O (R04749, EC 4.2.1.17). Catalysed by enoyl-CoA hydratase: B1A86_00001210; 3-hydroxyacyl-CoA dehydrogenase / enoyl-CoA hydratase / 3-hydroxybutyryl-CoA epimerase: B1A86_00010200.
23) (S)-Hydroxyhexanoyl-CoA <=> 3-Oxohexanoyl-CoA. (S)-Hydroxyhexanoyl-CoA + NAD+ <=> 3-Oxohexanoyl-CoA + NADH + H+ (R04748, EC 1.1.1.35). Catalysed by 3-hydroxyacyl-CoA dehydrogenase / enoyl-CoA hydratase / 3-hydroxybutyryl-CoA epimerase: B1A86_00010200.
24) 3-Oxohexanoyl-CoA <=> Butanoyl-CoA + Acetyl-CoA. Acetyl-CoA + Butanoyl-CoA <=> CoA + 3-Oxohexanoyl-CoA (R01177, EC 2.3.1.16, 2.3.1.9). Catalysed by acetyl-CoA C-acetyltransferase: B1A86_00009680, B1A86_00010205, B1A86_00003710, B1A86_00005790; acetyl-CoA acyltransferase: B1A86_00008935.
25) Butanoyl-CoA => Crotonoyl-CoA. Butanoyl-CoA + FAD <=> FADH2 + Crotonoyl-CoA (R01175, EC 1.3.3.6). Catalysed by acyl-CoA oxidase: B1A86_00005780.
26) Crotonoyl-CoA <=> (S)-3-Hydroxybutanoyl-CoA. (S)-3-Hydroxybutanoyl-CoA <=> Crotonoyl-CoA + H2O (R03026, EC 4.2.1.17). Catalysed by enoyl-CoA hydratase: B1A86_00001210; 3-hydroxyacyl-CoA dehydrogenase / enoyl-CoA hydratase / 3-hydroxybutyryl-CoA epimerase: B1A86_00010200.
27) (S)-3-Hydroxybutanoyl-CoA <=> Acetoacetyl-CoA. (S)-3-Hydroxybutanoyl-CoA + NAD+ <=> Acetoacetyl-CoA + NADH + H+ (R01975, EC 1.1.1.35). Catalysed by 3-hydroxyacyl-CoA dehydrogenase / enoyl-CoA hydratase / 3-hydroxybutyryl-CoA epimerase: B1A86_00010200.
28) Acetoacetyl-CoA <=> Acetyl-CoA. 2 Acetyl-CoA <=> CoA + Acetoacetyl-CoA (R00238, EC 2.3.1.16, 2.3.1.9). Catalysed by acetyl-CoA C-acetyltransferase: B1A86_00009680, B1A86_00010205, B1A86_00003710, B1A86_00005790; acetyl-CoA acyltransferase: B1A86_00008935.

## Further reactions
  Hexadecanoic acid <=> Palmitoyl-CoA. ATP + Hexadecanoic acid + CoA <=> AMP + Palmitoyl-CoA + Diphosphate (R01280, EC 6.2.1.3). Catalysed by long-chain-fatty-acid---CoA ligase: B1A86_00010180, B1A86_00011225, B1A86_00002415, B1A86_00006855.
  (S)-3-Hydroxybutanoyl-CoA <=> (R)-3-Hydroxybutanoyl-CoA (R03276, EC 5.1.2.3). Catalysed by 3-hydroxyacyl-CoA dehydrogenase / enoyl-CoA hydratase / 3-hydroxybutyryl-CoA epimerase: B1A86_00010200.
  Glutaryl-CoA => Crotonoyl-CoA. Glutaryl-CoA + FAD <=> FADH2 + Crotonoyl-CoA + CO2 (R02487, EC 1.3.8.6). Catalysed by glutaryl-CoA dehydrogenase: B1A86_00009690, B1A86_00001240, B1A86_00001320, B1A86_00010190, B1A86_00011385.
  Primary alcohol <=> Aldehyde. Primary alcohol + NAD+ <=> Aldehyde + NADH + H+ (R00623, EC 1.1.1.1). Catalysed by alcohol dehydrogenase, propanol-preferring: adhP (B1A86_00010600).
  Aldehyde <=> Fatty acid. Aldehyde + NAD+ + H2O <=> Fatty acid + NADH + H+ (R00631, EC 1.2.1.3). Catalysed by aldehyde dehydrogenase (NAD+): B1A86_00010165, B1A86_00000265.
  Oxidized rubredoxin => Reduced rubredoxin. 2 Reduced rubredoxin + NAD+ + H+ <=> 2 Oxidized rubredoxin + NADH (R02000, EC 1.18.1.3). Catalysed by 3-phenylpropionate/trans-cinnamate dioxygenase ferredoxin reductase component: B1A86_00010950.

## Modules complete in this genome
  beta-Oxidation, acyl-CoA synthesis (M00086)
  beta-Oxidation (M00087)
